Sulfur metabolism - Vagococcus penaei
KEGG pathway vpi00920
Organism: Vagococcus penaei (Prokaryotes > Bacteria > Bacilli > Vagococcus)
Genes are placed on KEGG's reference pathway by orthology. The organism may not use every step.
Class: Metabolism > Energy metabolism

Cysteine biosynthesis, serine => cysteine (module M00021, complete in this genome):
(1) L-Serine => O-Acetyl-L-serine. L-Serine + Acetyl-CoA <=> O-Acetyl-L-serine + CoA (R00586, EC 2.3.1.30). Catalysed by serine O-acetyltransferase: BW732_04455.
(2) O-Acetyl-L-serine + Hydrogen sulfide => L-Cysteine. O-Acetyl-L-serine + Hydrogen sulfide <=> L-Cysteine + Acetate (R00897, EC 2.5.1.47). Catalysed by cysteine synthase: BW732_02025.

Further reactions:
* 3'-Phosphoadenylyl sulfate => Adenylyl sulfate. 3'-Phosphoadenylyl sulfate + H2O <=> Adenylyl sulfate + Orthophosphate (R00508, EC 3.1.3.7). Catalysed by bifunctional oligoribonuclease and PAP phosphatase NrnA: BW732_04145.

Other genes on the map:
* BW732_00275: hypothetical protein [K15551]
* BW732_00270: taurine ABC transporter permease [K15552]

Modules complete in this genome:
* Cysteine biosynthesis, serine => cysteine (M00021)
